Pentose and glucuronate interconversions in Entamoeba dispar (strain ATCC PRA-260 / SAW760)
Subsystem of Path2Models BMID000000140639, a genome-scale metabolic model of Entamoeba dispar (strain ATCC PRA-260 / SAW760). It holds 7 reactions and 5 genes.
The model assigns no subsystems; reactions are grouped by the KEGG pathway of their KEGG reaction, so a group may be only a fragment of its pathway. Arrows are two-way because the pipeline did not curate directions.

- D-xylulose 5-phosphate(2-) ⇌ D-ribulose 5-phosphate(2-) in the intracellular. D-Ribulose-5-phosphate 3-epimerase (EC 5.1.3.1), encoded by EDI_276270. KEGG R01529.
- H(+) + D-xylulose 5-phosphate(2-) + ADP ⇌ ATP + D-Xylulose in the intracellular. ATP:D-xylulose 5-phosphotransferase (EC 2.7.1.17), encoded by EDI_213710. KEGG R01639.
- H(+) + NADH(2-) + L-arabinopyranose ⇌ NAD(+) + L-arabinitol in the intracellular. L-Arabitol:NAD+ 1-oxidoreductase (EC 1.1.1.21), encoded by EDI_135530. KEGG R01758.
- H(+) + L-arabinopyranose + NADPH ⇌ NADP(+) + L-arabinitol in the intracellular. L-Arabitol:NADP+ 1-oxidoreductase (EC 1.1.1.21), encoded by EDI_135530. KEGG R01759.
- H(+) + D-xylose + NADPH ⇌ NADP(+) + xylitol in the intracellular. xylitol:NADP+ oxidoreductase (EC 1.1.1.21, 1.1.1.307), encoded by EDI_135530. KEGG R01431.
- H2O + NADP(+) + 2,5-dioxopentanoate ⇌ 2 H(+) + 2-oxoglutarate + NADPH in the intracellular. 2,5-dioxopentanoate:NADP+ 5-oxidoreductase (EC 1.2.1.-, 1.2.1.26, 1.2.1.3), encoded by EDI_256950. KEGG R00264.
- H(+) + diphosphate(3-) + UDP-D-glucose(2-) ⇌ H(+) + UTP (3-) + alpha-D-glucose 1-phosphate(2-) in the intracellular. UTP:alpha-D-glucose-1-phosphate uridylyltransferase (EC 2.7.7.9), encoded by EDI_026840. KEGG R00289.

Genes: EDI_276270, EDI_213710, EDI_135530, EDI_026840, EDI_256950